Target: A6JGM9
Organism: Rattus norvegicus (translated from human by orthology)
Identifier: A6JGM9

Regulation collected from pathway and interaction resources:
1. A0A0G2JSI8 regulates transcription of A6JGM9 [HTRIdb; PMID 20610535]
2. Binding partners, no direction known: A6JVX0 [KEGG, KEGG-MEDICUS]